A KEGG organism pathway
Organism: Megalobrama amblycephala (Wuchang bream) (Eukaryotes > Animals > Fishes > Cypriniformes)
Derived from the reference map by orthology, which does not show that the pathway is active here.

Reaction sequence 1:
Step 1: Pantothenate => D-4'-Phosphopantothenate. ATP + Pantothenate <=> ADP + D-4'-Phosphopantothenate (R03018, EC 2.7.1.33). Catalysed by type II pantothenate kinase: pank1b (125254983), pank1a (125268744), pank2 (125276588).
Step 2: D-4'-Phosphopantothenate => (R)-4'-Phosphopantothenoyl-L-cysteine. ATP + D-4'-Phosphopantothenate + L-Cysteine <=> AMP + Diphosphate + (R)-4'-Phosphopantothenoyl-L-cysteine (R04230, EC 6.3.2.51). Catalysed by phosphopantothenate---cysteine ligase (ATP): ppcs (125256668).
Step 3: (R)-4'-Phosphopantothenoyl-L-cysteine => Pantetheine 4'-phosphate. (R)-4'-Phosphopantothenoyl-L-cysteine <=> Pantetheine 4'-phosphate + CO2 (R03269, EC 4.1.1.36). Catalysed by phosphopantothenoylcysteine decarboxylase: ppcdc (125254197).
Step 4: Pantetheine 4'-phosphate <=> Dephospho-CoA. ATP + Pantetheine 4'-phosphate <=> Diphosphate + Dephospho-CoA (R03035, EC 2.7.7.3). Catalysed by phosphopantetheine adenylyltransferase / dephospho-CoA kinase: coasy (125258357).
Step 5: Dephospho-CoA => CoA. ATP + Dephospho-CoA <=> ADP + CoA (R00130, EC 2.7.1.24). Catalysed by dephospho-CoA kinase: dcakd (125258297); phosphopantetheine adenylyltransferase / dephospho-CoA kinase: coasy.

Reaction sequence 2:
Step 1: Uracil <=> 5,6-Dihydrouracil. 5,6-Dihydrouracil + NADP+ <=> Uracil + NADPH + H+ (R00978, EC 1.3.1.2). Catalysed by dihydropyrimidine dehydrogenase (NADP+): dpyda.1 (125258450), dpydb (125250007).
Step 2: 5,6-Dihydrouracil => 3-Ureidopropionate. 5,6-Dihydrouracil + H2O <=> 3-Ureidopropionate (R02269, EC 3.5.2.2). Catalysed by dihydropyrimidinase: dpys (125243465).
Step 3: 3-Ureidopropionate => beta-Alanine. 3-Ureidopropionate + H2O <=> beta-Alanine + CO2 + Ammonia (R00905, EC 3.5.1.6). Catalysed by beta-ureidopropionase: upb1 (125279688).
Step 4: New starting compound: Thymine => (R)-5,6-Dihydrothymine. (R)-5,6-Dihydrothymine + NADP+ <=> Thymine + NADPH + H+ (R01415, EC 1.3.1.2). Catalysed by dihydropyrimidine dehydrogenase (NADP+): dpyda.1, dpydb.
Step 5: (R)-5,6-Dihydrothymine => (R)-3-Ureidoisobutyrate. (R)-5,6-Dihydrothymine + H2O <=> (R)-3-Ureidoisobutyrate (R03055, EC 3.5.2.2). Catalysed by dihydropyrimidinase: dpys.
Step 6: (R)-3-Ureidoisobutyrate => (R)-3-Amino-2-methylpropanoate. (R)-3-Ureidoisobutyrate + H2O <=> (R)-3-Amino-2-methylpropanoate + CO2 + Ammonia (R04666, EC 3.5.1.6). Catalysed by beta-ureidopropionase: upb1.

Further reactions:
  L-Valine <=> 3-Methyl-2-oxobutanoic acid. L-Valine + 2-Oxoglutarate <=> 3-Methyl-2-oxobutanoic acid + L-Glutamate (R01214, EC 2.6.1.42). Catalysed by branched-chain amino acid aminotransferase: bcat1 (125244734), bcat2 (125276271).
  L-Aspartate => beta-Alanine. L-Aspartate <=> beta-Alanine + CO2 (R00489, EC 4.1.1.11). Catalysed by sulfinoalanine decarboxylase / aspartate 1-decarboxylase: csad (125259601).
  3-Aminopropanal => beta-Alanine. 3-Aminopropanal + NAD+ + H2O <=> beta-Alanine + NADH + H+ (R00904, EC 1.2.1.3). Catalysed by aldehyde dehydrogenase (NAD+): aldh3a2b (125252141), aldh3a1 (125248925), aldh3a2a (125248926), 125267625, aldh16a1 (125276908).
  Pantetheine 4'-phosphate <=> Dephospho-CoA. Dephospho-CoA + H2O <=> Pantetheine 4'-phosphate + AMP (R03036, EC 3.6.1.9). Catalysed by ectonucleotide pyrophosphatase/phosphodiesterase family member 1/3: enpp1 (125278983), 125275982.
  CoA + Apo-[acyl-carrier protein] => Acyl-carrier protein + Adenosine 3',5'-bisphosphate. CoA + Apo-[acyl-carrier protein] <=> Adenosine 3',5'-bisphosphate + Acyl-carrier protein (R01625, EC 2.7.8.-). Catalysed by 4'-phosphopantetheinyl transferase: aasdhppt (125248742).
  Pantetheine => Pantetheine 4'-phosphate. ATP + Pantetheine <=> ADP + Pantetheine 4'-phosphate (R02971, EC 2.7.1.33). Catalysed by type II pantothenate kinase: pank1b, pank1a, pank2.
  N-((R)-Pantothenoyl)-L-cysteine => (R)-4'-Phosphopantothenoyl-L-cysteine. ATP + N-((R)-Pantothenoyl)-L-cysteine <=> ADP + (R)-4'-Phosphopantothenoyl-L-cysteine (R04391, EC 2.7.1.33). Catalysed by type II pantothenate kinase: pank1b, pank1a, pank2.

Compounds on the reference map, across all species:
CoA; Pyruvate; L-Aspartate; Adenosine 3',5'-bisphosphate; L-Cysteine; beta-Alanine; Uracil; 3-Methyl-2-oxobutanoic acid; L-Valine; Acyl-carrier protein; 5,6-Dihydrouracil; (R)-Pantoate; Spermine; Pantetheine; Pantothenate; Dephospho-CoA; 2-Dehydropantoate; (R)-4-Dehydropantoate; (R)-3,3-Dimethylmalate; Pantetheine 4'-phosphate; 3-Ureidopropionate; D-4'-Phosphopantothenate; Apo-[acyl-carrier protein]; N-((R)-Pantothenoyl)-L-cysteine; (R)-2,3-Dihydroxy-3-methylbutanoate; (R)-4'-Phosphopantothenoyl-L-cysteine; 3-Aminopropanal; Pantothenol; (S)-2-Acetolactate; (R)-4-Phosphopantoate

The pathway described above: Pantothenate and CoA biosynthesis - Megalobrama amblycephala (Wuchang bream)
KEGG pathway mamb00770
Class: Metabolism > Metabolism of cofactors and vitamins

Modules complete in this genome:
  Pyrimidine degradation, uracil => beta-alanine, thymine => 3-aminoisobutanoate (M00046)
  Coenzyme A biosynthesis, pantothenate => CoA (M00120)

Related pathways:
  Glycolysis / Gluconeogenesis; Pyrimidine metabolism; Alanine, aspartate and glutamate metabolism; Cysteine and methionine metabolism; Arginine and proline metabolism; beta-Alanine metabolism; Propanoate metabolism
